L-arabinose degradation via L-ribulose in Haloferula luteola

Class: Carbohydrate degradation. Proteins placed by automatic annotation (unreviewed entries).

Sub-pathway: D-xylulose 5-phosphate from L-arabinose (bacterial route)
Step 1 of 3: L-arabinose isomerase (EC 5.3.1.4). Genes: araA (HNR46_001915, A0A840V3Q2)
  beta-L-arabinopyranose = L-ribulose [RHEA:14821]
